Protein modification > N-linked glycosylation > dolichol-phosphate-linked oligosaccharide precursor assembly > ALG6 alpha-1,3-glucosyltransferase
Chondrus crispus, MapMan bin assignment (Mercator4 X4, Ensembl Plants 39)

Identifier: 18.1.4.9
Parent bin: Protein modification > N-linked glycosylation > dolichol-phosphate-linked oligosaccharide precursor assembly

Genes assigned to this bin (1):
- CHC_T00010015001 (Dolichyl pyrophosphate Man9GlcNAc2 alpha-1, 3-glucosyltransferase, family GT57)
